One subsystem of eciYali_batch (ecModels, model), a genome-scale metabolic model of Yarrowia lipolytica CLIB122: 49 reactions and 7 genes.

1. peroxisomal acyl-CoA thioesterase, EC 3.1.2.2
   decanoyl-CoA + H2O → coenzyme A + decanoate + H+  (peroxisome)
   Genes: YALI0F14729g
   Note: Reaction included due to orthology with S. cerevisiae gene, added by getModelFromHomology

2. peroxisomal acyl-CoA thioesterase, EC 3.1.2.2
   H2O + lauroyl-CoA → coenzyme A + H+ + laurate  (peroxisome)
   Genes: YALI0F14729g
   Note: Reaction included due to orthology with S. cerevisiae gene, added by getModelFromHomology

3. peroxisomal acyl-CoA thioesterase, EC 3.1.2.2
   H2O + palmitoyl-CoA → coenzyme A + H+ + palmitate  (peroxisome)
   Genes: YALI0F14729g
   Note: Reaction included due to orthology with S. cerevisiae gene, added by getModelFromHomology

4. peroxisomal acyl-CoA thioesterase, EC 3.1.2.2
   H2O + myristoyl-CoA → coenzyme A + H+ + myristate  (peroxisome)
   Genes: YALI0F14729g
   Note: Reaction included due to orthology with S. cerevisiae gene, added by getModelFromHomology

5. peroxisomal acyl-CoA thioesterase, EC 3.1.2.2
   H2O + stearoyl-CoA → coenzyme A + H+ + stearate  (peroxisome)
   Genes: YALI0F14729g
   Note: Reaction included due to orthology with S. cerevisiae gene, added by getModelFromHomology

6. peroxisomal acyl-CoA thioesterase, EC 3.1.2.2
   H2O + octanoyl-CoA → coenzyme A + H+ + octanoate  (peroxisome)
   Genes: YALI0F14729g
   Note: Reaction included due to orthology with S. cerevisiae gene, added by getModelFromHomology

7. peroxisomal acyl-CoA thioesterase (4:0), EC 3.1.2.2
   H2O + butanoyl-CoA → coenzyme A + H+ + butyrate  (peroxisome)
   Genes: YALI0F14729g
   Note: Reaction included due to orthology with S. cerevisiae gene, added by getModelFromHomology

8. peroxisomal acyl-CoA thioesterase (6:0), EC 3.1.2.2
   H2O + hexanoyl-CoA → coenzyme A + H+ + hexanoate  (peroxisome)
   Genes: YALI0F14729g
   Note: Reaction included due to orthology with S. cerevisiae gene, added by getModelFromHomology

9. peroxisomal acyl-CoA thioesterase (16:1), EC 3.1.2.2
   H2O + palmitoleoyl-CoA → coenzyme A + H+ + palmitoleate  (peroxisome)
   Genes: YALI0F14729g
   Note: Reaction included due to orthology with S. cerevisiae gene, added by getModelFromHomology

10. peroxisomal acyl-CoA thioesterase (18:1), EC 3.1.2.2
   H2O + oleoyl-CoA → coenzyme A + H+ + oleate  (peroxisome)
   Genes: YALI0F14729g
   Note: Reaction included due to orthology with S. cerevisiae gene, added by getModelFromHomology

11. enoyl-ACP reductase (butanoyl-ACP) (No1)
   H+ [mitochondrion] + NADPH [mitochondrion] + trans-but-2-enoyl-ACP [mitochondrion] + 0.0064599 prot_Q6CBE4 [cytoplasm] → NADP(+) [mitochondrion] + butanoyl-ACP [mitochondrion]
   Genes: YALI0C19624g

12. enoyl-ACP reductase (hexanoyl-ACP) (No1)
   H+ [mitochondrion] + NADPH [mitochondrion] + trans-hex-2-enoyl-ACP [mitochondrion] + 0.0064599 prot_Q6CBE4 [cytoplasm] → NADP(+) [mitochondrion] + hexanoyl-ACP [mitochondrion]
   Genes: YALI0C19624g

13. enoyl-ACP reductase (octanoyl-ACP) (No1)
   H+ [mitochondrion] + NADPH [mitochondrion] + trans-oct-2-enoyl-ACP [mitochondrion] + 0.0064599 prot_Q6CBE4 [cytoplasm] → NADP(+) [mitochondrion] + octanoyl-ACP [mitochondrion]
   Genes: YALI0C19624g

14. elongase I (3-oxotetradecanoyl-CoA) (No1)
   lauroyl-CoA [endoplasmic reticulum membrane] + malonyl-CoA [endoplasmic reticulum membrane] + H+ [endoplasmic reticulum membrane] + 0.00010288 prot_Q6CDY7 [cytoplasm] → carbon dioxide [endoplasmic reticulum membrane] + coenzyme A [endoplasmic reticulum membrane] + 3-oxotetradecanoyl-CoA [endoplasmic reticulum membrane]
   Genes: YALI0B20196g

15. B-ketoacyl-CoA reductase ((S)-3-hydroxytetradecanoyl-CoA) (No1)
   H+ [endoplasmic reticulum membrane] + 3-oxotetradecanoyl-CoA [endoplasmic reticulum membrane] + NADPH [endoplasmic reticulum membrane] + 3.1928e-07 prot_Q6CHP1 [cytoplasm] → NADP(+) [endoplasmic reticulum membrane] + (S)-3-hydroxytetradecanoyl-CoA [endoplasmic reticulum membrane]
   Genes: YALI0A06787g

16. B-hydroxyacyl-CoA dehydratase (trans-tetradec-2-enoyl-CoA) (No1)
   (S)-3-hydroxytetradecanoyl-CoA [endoplasmic reticulum membrane] + 2.4331e-06 prot_Q6C203 [cytoplasm] → H2O [endoplasmic reticulum membrane] + trans-tetradec-2-enoyl-CoA [endoplasmic reticulum membrane]
   Genes: YALI0F11935g

17. trans-2-enoyl-CoA reductase (n-C14:0CoA) (No1)
   H+ [endoplasmic reticulum membrane] + NADPH [endoplasmic reticulum membrane] + trans-tetradec-2-enoyl-CoA [endoplasmic reticulum membrane] + 0.0064599 prot_Q6CHU1 [cytoplasm] → myristoyl-CoA [endoplasmic reticulum membrane] + NADP(+) [endoplasmic reticulum membrane]
   Genes: YALI0A04983g

18. elongase I (3-oxopalmitoyl-CoA) (No1)
   malonyl-CoA [endoplasmic reticulum membrane] + H+ [endoplasmic reticulum membrane] + myristoyl-CoA [endoplasmic reticulum membrane] + 2.0129e-05 prot_Q6CDY7 [cytoplasm] → carbon dioxide [endoplasmic reticulum membrane] + coenzyme A [endoplasmic reticulum membrane] + 3-oxopalmitoyl-CoA [endoplasmic reticulum membrane]
   Genes: YALI0B20196g

19. B-ketoacyl-CoA reductase ((S)-3-hydroxypalmitoyl-CoA) (No1)
   H+ [endoplasmic reticulum membrane] + 3-oxopalmitoyl-CoA [endoplasmic reticulum membrane] + NADPH [endoplasmic reticulum membrane] + 3.1928e-07 prot_Q6CHP1 [cytoplasm] → NADP(+) [endoplasmic reticulum membrane] + (S)-3-hydroxypalmitoyl-CoA [endoplasmic reticulum membrane]
   Genes: YALI0A06787g

20. B-hydroxyacyl-CoA dehydratase (trans-hexadec-2-enoyl-CoA) (No1)
   (S)-3-hydroxypalmitoyl-CoA [endoplasmic reticulum membrane] + 2.4331e-06 prot_Q6C203 [cytoplasm] → H2O [endoplasmic reticulum membrane] + trans-hexadec-2-enoyl-CoA [endoplasmic reticulum membrane]
   Genes: YALI0F11935g

21. trans-2-enoyl-CoA reductase (n-C16:0CoA) (No1)
   H+ [endoplasmic reticulum membrane] + NADPH [endoplasmic reticulum membrane] + trans-hexadec-2-enoyl-CoA [endoplasmic reticulum membrane] + 0.0064599 prot_Q6CHU1 [cytoplasm] → palmitoyl-CoA [endoplasmic reticulum membrane] + NADP(+) [endoplasmic reticulum membrane]
   Genes: YALI0A04983g

22. elongase II (3-oxooctadecanoyl-CoA) (No1)
   malonyl-CoA [endoplasmic reticulum membrane] + H+ [endoplasmic reticulum membrane] + palmitoyl-CoA [endoplasmic reticulum membrane] + 0.00010288 prot_Q6CDY7 [cytoplasm] → carbon dioxide [endoplasmic reticulum membrane] + coenzyme A [endoplasmic reticulum membrane] + 3-oxooctadecanoyl-CoA [endoplasmic reticulum membrane]
   Genes: YALI0B20196g

23. B-ketoacyl-CoA reductase (3-hydroxyoctadecanoyl-CoA) (No1)
   H+ [endoplasmic reticulum membrane] + 3-oxooctadecanoyl-CoA [endoplasmic reticulum membrane] + NADPH [endoplasmic reticulum membrane] + 3.1928e-07 prot_Q6CHP1 [cytoplasm] → NADP(+) [endoplasmic reticulum membrane] + 3-hydroxyoctadecanoyl-CoA [endoplasmic reticulum membrane]
   Genes: YALI0A06787g

24. B-hydroxyacyl-CoA dehydratase (trans-octadec-2-enoyl-CoA) (No1)
   3-hydroxyoctadecanoyl-CoA [endoplasmic reticulum membrane] + 2.4331e-06 prot_Q6C203 [cytoplasm] → H2O [endoplasmic reticulum membrane] + trans-octadec-2-enoyl-CoA [endoplasmic reticulum membrane]
   Genes: YALI0F11935g

25. trans-2-enoyl-CoA reductase (n-C18:0CoA) (No1)
   H+ [endoplasmic reticulum membrane] + NADPH [endoplasmic reticulum membrane] + trans-octadec-2-enoyl-CoA [endoplasmic reticulum membrane] + 0.0064599 prot_Q6CHU1 [cytoplasm] → stearoyl-CoA [endoplasmic reticulum membrane] + NADP(+) [endoplasmic reticulum membrane]
   Genes: YALI0A04983g

26. elongase II or III (3-oxoicosanoyl-CoA) (No1)
   malonyl-CoA [endoplasmic reticulum membrane] + H+ [endoplasmic reticulum membrane] + stearoyl-CoA [endoplasmic reticulum membrane] + 0.00010288 prot_Q6CDY7 [cytoplasm] → carbon dioxide [endoplasmic reticulum membrane] + coenzyme A [endoplasmic reticulum membrane] + 3-oxoicosanoyl-CoA [endoplasmic reticulum membrane]
   Genes: YALI0B20196g

27. B-ketoacyl-CoA reductase (3-hydroxyicosanoyl-CoA) (No1)
   H+ [endoplasmic reticulum membrane] + 3-oxoicosanoyl-CoA [endoplasmic reticulum membrane] + NADPH [endoplasmic reticulum membrane] + 3.1928e-07 prot_Q6CHP1 [cytoplasm] → NADP(+) [endoplasmic reticulum membrane] + 3-hydroxyicosanoyl-CoA [endoplasmic reticulum membrane]
   Genes: YALI0A06787g

28. B-hydroxyacyl-CoA dehydratase (trans-icos-2-enoyl-CoA) (No1)
   3-hydroxyicosanoyl-CoA [endoplasmic reticulum membrane] + 2.4331e-06 prot_Q6C203 [cytoplasm] → H2O [endoplasmic reticulum membrane] + trans-icos-2-enoyl-CoA [endoplasmic reticulum membrane]
   Genes: YALI0F11935g

29. trans-2-enoyl-CoA reductase (n-C20:0CoA) (No1)
   H+ [endoplasmic reticulum membrane] + NADPH [endoplasmic reticulum membrane] + trans-icos-2-enoyl-CoA [endoplasmic reticulum membrane] + 0.0064599 prot_Q6CHU1 [cytoplasm] → icosanoyl-CoA [endoplasmic reticulum membrane] + NADP(+) [endoplasmic reticulum membrane]
   Genes: YALI0A04983g

30. elongase II or III (3-oxodocosanoyl-CoA) (No1)
   malonyl-CoA [endoplasmic reticulum membrane] + H+ [endoplasmic reticulum membrane] + icosanoyl-CoA [endoplasmic reticulum membrane] + 0.00010288 prot_Q6CDY7 [cytoplasm] → carbon dioxide [endoplasmic reticulum membrane] + coenzyme A [endoplasmic reticulum membrane] + 3-oxodocosanoyl-CoA [endoplasmic reticulum membrane]
   Genes: YALI0B20196g

31. B-ketoacyl-CoA reductase (3-hydroxydocosanoyl-CoA) (No1)
   H+ [endoplasmic reticulum membrane] + 3-oxodocosanoyl-CoA [endoplasmic reticulum membrane] + NADPH [endoplasmic reticulum membrane] + 3.1928e-07 prot_Q6CHP1 [cytoplasm] → NADP(+) [endoplasmic reticulum membrane] + 3-hydroxydocosanoyl-CoA [endoplasmic reticulum membrane]
   Genes: YALI0A06787g

32. B-hydroxyacyl-CoA dehydratase (trans-docos-2-enoyl-CoA) (No1)
   3-hydroxydocosanoyl-CoA [endoplasmic reticulum membrane] + 2.4331e-06 prot_Q6C203 [cytoplasm] → H2O [endoplasmic reticulum membrane] + trans-docos-2-enoyl-CoA [endoplasmic reticulum membrane]
   Genes: YALI0F11935g

33. trans-2-enoyl-CoA reductase (n-C22:0CoA) (No1)
   H+ [endoplasmic reticulum membrane] + NADPH [endoplasmic reticulum membrane] + trans-docos-2-enoyl-CoA [endoplasmic reticulum membrane] + 0.0064599 prot_Q6CHU1 [cytoplasm] → docosanoyl-CoA [endoplasmic reticulum membrane] + NADP(+) [endoplasmic reticulum membrane]
   Genes: YALI0A04983g

34. elongase II or III (3-oxotetracosanoyl-CoA) (No1)
   malonyl-CoA [endoplasmic reticulum membrane] + H+ [endoplasmic reticulum membrane] + docosanoyl-CoA [endoplasmic reticulum membrane] + 0.00010288 prot_Q6CDY7 [cytoplasm] → carbon dioxide [endoplasmic reticulum membrane] + coenzyme A [endoplasmic reticulum membrane] + 3-oxotetracosanoyl-CoA [endoplasmic reticulum membrane]
   Genes: YALI0B20196g

35. B-ketoacyl-CoA reductase (3-hydroxytetracosanoyl-CoA) (No1)
   H+ [endoplasmic reticulum membrane] + 3-oxotetracosanoyl-CoA [endoplasmic reticulum membrane] + NADPH [endoplasmic reticulum membrane] + 3.1928e-07 prot_Q6CHP1 [cytoplasm] → NADP(+) [endoplasmic reticulum membrane] + 3-hydroxytetracosanoyl-CoA [endoplasmic reticulum membrane]
   Genes: YALI0A06787g

36. B-hydroxyacyl-CoA dehydratase (trans-tetracos-2-enoyl-CoA) (No1)
   3-hydroxytetracosanoyl-CoA [endoplasmic reticulum membrane] + 2.4331e-06 prot_Q6C203 [cytoplasm] → H2O [endoplasmic reticulum membrane] + trans-tetracos-2-enoyl-CoA [endoplasmic reticulum membrane]
   Genes: YALI0F11935g

37. trans-2-enoyl-CoA reductase (n-C24:0CoA) (No1)
   H+ [endoplasmic reticulum membrane] + NADPH [endoplasmic reticulum membrane] + trans-tetracos-2-enoyl-CoA [endoplasmic reticulum membrane] + 0.0064599 prot_Q6CHU1 [cytoplasm] → tetracosanoyl-CoA [endoplasmic reticulum membrane] + NADP(+) [endoplasmic reticulum membrane]
   Genes: YALI0A04983g

38. elongase III (3-oxohexacosanoyl-CoA) (No1)
   malonyl-CoA [endoplasmic reticulum membrane] + H+ [endoplasmic reticulum membrane] + tetracosanoyl-CoA [endoplasmic reticulum membrane] + 0.00010288 prot_Q6CDY7 [cytoplasm] → carbon dioxide [endoplasmic reticulum membrane] + coenzyme A [endoplasmic reticulum membrane] + 3-oxohexacosanoyl-CoA [endoplasmic reticulum membrane]
   Genes: YALI0B20196g

39. B-ketoacyl-CoA reductase ((S)-3-hydroxyhexacosanoyl-CoA) (No1)
   H+ [endoplasmic reticulum membrane] + 3-oxohexacosanoyl-CoA [endoplasmic reticulum membrane] + NADPH [endoplasmic reticulum membrane] + 3.1928e-07 prot_Q6CHP1 [cytoplasm] → NADP(+) [endoplasmic reticulum membrane] + (S)-3-hydroxyhexacosanoyl-CoA [endoplasmic reticulum membrane]
   Genes: YALI0A06787g

40. B-hydroxyacyl-CoA dehydratase (trans-hexacos-2-enoyl-CoA) (No1)
   (S)-3-hydroxyhexacosanoyl-CoA [endoplasmic reticulum membrane] + 2.4331e-06 prot_Q6C203 [cytoplasm] → H2O [endoplasmic reticulum membrane] + trans-hexacos-2-enoyl-CoA [endoplasmic reticulum membrane]
   Genes: YALI0F11935g

41. trans-2-enoyl-CoA reductase (n-C26:0CoA) (No1)
   H+ [endoplasmic reticulum membrane] + NADPH [endoplasmic reticulum membrane] + trans-hexacos-2-enoyl-CoA [endoplasmic reticulum membrane] + 0.0064599 prot_Q6CHU1 [cytoplasm] → NADP(+) [endoplasmic reticulum membrane] + hexacosanoyl-CoA [endoplasmic reticulum membrane]
   Genes: YALI0A04983g

42. B-hydroxyacyl-CoA dehydratase (trans-hexacos-2-enoyl-CoA) (reversible) (No1)
   H2O [endoplasmic reticulum membrane] + trans-hexacos-2-enoyl-CoA [endoplasmic reticulum membrane] + 2.4331e-06 prot_Q6C203 [cytoplasm] → (S)-3-hydroxyhexacosanoyl-CoA [endoplasmic reticulum membrane]
   Genes: YALI0F11935g

43. B-hydroxyacyl-CoA dehydratase (trans-tetracos-2-enoyl-CoA) (reversible) (No1)
   H2O [endoplasmic reticulum membrane] + trans-tetracos-2-enoyl-CoA [endoplasmic reticulum membrane] + 2.4331e-06 prot_Q6C203 [cytoplasm] → 3-hydroxytetracosanoyl-CoA [endoplasmic reticulum membrane]
   Genes: YALI0F11935g

44. B-hydroxyacyl-CoA dehydratase (trans-docos-2-enoyl-CoA) (reversible) (No1)
   H2O [endoplasmic reticulum membrane] + trans-docos-2-enoyl-CoA [endoplasmic reticulum membrane] + 2.4331e-06 prot_Q6C203 [cytoplasm] → 3-hydroxydocosanoyl-CoA [endoplasmic reticulum membrane]
   Genes: YALI0F11935g

45. B-hydroxyacyl-CoA dehydratase (trans-icos-2-enoyl-CoA) (reversible) (No1)
   H2O [endoplasmic reticulum membrane] + trans-icos-2-enoyl-CoA [endoplasmic reticulum membrane] + 2.4331e-06 prot_Q6C203 [cytoplasm] → 3-hydroxyicosanoyl-CoA [endoplasmic reticulum membrane]
   Genes: YALI0F11935g

46. B-hydroxyacyl-CoA dehydratase (trans-octadec-2-enoyl-CoA) (reversible) (No1)
   H2O [endoplasmic reticulum membrane] + trans-octadec-2-enoyl-CoA [endoplasmic reticulum membrane] + 2.4331e-06 prot_Q6C203 [cytoplasm] → 3-hydroxyoctadecanoyl-CoA [endoplasmic reticulum membrane]
   Genes: YALI0F11935g

47. B-hydroxyacyl-CoA dehydratase (trans-hexadec-2-enoyl-CoA) (reversible) (No1)
   H2O [endoplasmic reticulum membrane] + trans-hexadec-2-enoyl-CoA [endoplasmic reticulum membrane] + 2.4331e-06 prot_Q6C203 [cytoplasm] → (S)-3-hydroxypalmitoyl-CoA [endoplasmic reticulum membrane]
   Genes: YALI0F11935g

48. B-hydroxyacyl-CoA dehydratase (trans-tetradec-2-enoyl-CoA) (reversible) (No1)
   H2O [endoplasmic reticulum membrane] + trans-tetradec-2-enoyl-CoA [endoplasmic reticulum membrane] + 2.4331e-06 prot_Q6C203 [cytoplasm] → (S)-3-hydroxytetradecanoyl-CoA [endoplasmic reticulum membrane]
   Genes: YALI0F11935g

49. oleoyl-CoA desaturase (n-C18:1CoA - n-C18:2CoA), ER membrane (No1)
   H+ [endoplasmic reticulum membrane] + oxygen [endoplasmic reticulum membrane] + NADH [endoplasmic reticulum membrane] + oleoyl-CoA [endoplasmic reticulum membrane] + 0.00055556 prot_Q6CCW6 [cytoplasm] → 2 H2O [endoplasmic reticulum membrane] + NAD [endoplasmic reticulum membrane] + linoleoyl-CoA [endoplasmic reticulum membrane]
   Genes: YALI0C05951g

Genes: YALI0F14729g, YALI0C19624g, YALI0B20196g, YALI0A06787g, YALI0F11935g, YALI0A04983g, YALI0C05951g

Subsystem: Fatty acid elongation